One subsystem of Path2Models BMID000000141357, a genome-scale metabolic model of Methylovorus sp. (strain MP688): 3 reactions and 1 gene.
The model assigns no subsystems; reactions are grouped by the KEGG pathway of their KEGG reaction, so a group may be only a fragment of its pathway. Arrows are two-way because the pipeline did not curate directions.

reaction | equation | compartment | EC | gene rule | PMID
R08042 | H2O + 2-hydroxylamino-4,6-dinitrotoluene + 2 NAD(+) <=> 2 H(+) + 2 NADH(2-) + 2,4,6-trinitrotoluene | intracellular | 1.-.-.- | MPQ_1021 | -
R08017 | 2 H(+) + 2 NADH(2-) + 2,4,6-trinitrotoluene <=> 4-hydroxylamino-2,6-dinitrotoluene + H2O + 2 NAD(+) | intracellular | 1.-.-.- | MPQ_1021 | -
R08014 | 2 H(+) + 2,4,6-trinitrotoluene + 2 NADPH <=> 4-hydroxylamino-2,6-dinitrotoluene + H2O + 2 NADP(+) | intracellular | 1.-.-.-, 1.7.1.- | MPQ_1021 | -

Subsystem: Nitrotoluene degradation